Biotin biosynthesis in Vibrio caribbeanicus ATCC BAA-2122

Class: Cofactor biosynthesis. Proteins placed by automatic annotation (unreviewed entries).

Sub-pathway: 7,8-diaminononanoate from 8-amino-7-oxononanoate (SAM route)
Step 1 of 1: adenosylmethionine--8-amino-7-oxononanoate transaminase (EC 2.6.1.62). Genes: bioA (VIBC2010_08513, E3BEF9)
  (8S)-8-amino-7-oxononanoate + S-adenosyl-L-methionine = S-adenosyl-4-methylsulfanyl-2-oxobutanoate + (7R,8S)-7,8-diammoniononanoate [RHEA:16861]

Sub-pathway: biotin from 7,8-diaminononanoate
Step 1 of 2: dethiobiotin synthase (EC 6.3.3.3). Genes: bioD (VIBC2010_08533, E3BEG3)
  (7R,8S)-7,8-diammoniononanoate + CO2 + ATP = (4R,5S)-dethiobiotin + ADP + phosphate + 3 H(+) [RHEA:15805]
Step 2 of 2: biotin synthase (EC 2.8.1.6). Genes: bioB (VIBC2010_08518, E3BEG0)
  (4R,5S)-dethiobiotin + (sulfur carrier)-SH + 2 reduced [2Fe-2S]-[ferredoxin] + 2 S-adenosyl-L-methionine = (sulfur carrier)-H + biotin + 2 5'-deoxyadenosine + 2 L-methionine + 2 oxidized [2Fe-2S]-[ferredoxin] [RHEA:22060]

Not placed at a step:
Member: malonyl-[acyl-carrier protein] O-methyltransferase (EC 2.1.1.197). Genes: bioC (VIBC2010_08528, E3BEG2)
  malonyl-[ACP] + S-adenosyl-L-methionine = malonyl-[ACP] methyl ester + S-adenosyl-L-homocysteine [RHEA:17105]
Member: 8-amino-7-oxononanoate synthase (EC 2.3.1.47). Genes: VIBC2010_08523 (E3BEG1)
  6-carboxyhexanoyl-[ACP] + L-alanine + H(+) = (8S)-8-amino-7-oxononanoate + holo-[ACP] + CO2 [RHEA:42288]
Member: pimeloyl-[acyl-carrier protein] methyl ester esterase (EC 3.1.1.85). Genes: bioH (VIBC2010_19985, E3BJ07)
  6-carboxyhexanoyl-[ACP] methyl ester + H2O = 6-carboxyhexanoyl-[ACP] + methanol + H(+) [RHEA:42700]
